Organism: Zoysia pacifica
Source: PlantRegMap (part 15 of 18)

Genes with the motif in their promoter, continued:
Zpz_sc01056.1.g00050.1.sm.mkhc Zpz_sc03840.1.g00050.1.am.mk Zpz_sc02878.1.g00020.1.am.mk Zpz_sc00653.1.g00200.1.am.mk Zpz_sc05666.1.g00020.1.am.mk Zpz_sc03498.1.g00030.1.am.mk Zpz_sc00755.1.g00010.1.am.mk Zpz_sc00988.1.g00090.1.sm.mkhc Zpz_sc01252.1.g00050.1.sm.mkhc Zpz_sc00715.1.g00080.1.sm.mk Zpz_sc00281.1.g00470.1.am.mk Zpz_sc01830.1.g00060.1.am.mk Zpz_sc00163.1.g00010.1.am.mk Zpz_sc02745.1.g00040.1.sm.mkhc Zpz_sc00558.1.g00110.1.sm.mkhc Zpz_sc01181.1.g00110.1.sm.mkhc Zpz_sc00422.1.g00340.1.sm.mk Zpz_sc04536.1.g00020.1.sm.mkhc Zpz_sc00815.1.g00070.1.sm.mkhc Zpz_sc00215.1.g00060.1.am.mk Zpz_sc01499.1.g00040.1.am.mk Zpz_sc03102.1.g00030.1.am.mkhc Zpz_sc00135.1.g00010.1.am.mk Zpz_sc01894.1.g00140.1.am.mk Zpz_sc01629.1.g00080.1.am.mk
Zpz_sc00837.1.g00020.1.sm.mk Zpz_sc00380.1.g00140.1.am.mk Zpz_sc00072.1.g00450.1.sm.mkhc Zpz_sc05906.1.g00010.1.am.mk Zpz_sc01459.1.g00010.1.sm.mkhc Zpz_sc00016.1.g01490.1.sm.mkhc Zpz_sc00194.1.g00140.1.am.mk Zpz_sc02456.1.g00110.1.am.mk Zpz_sc06743.1.g00010.1.am.mk Zpz_sc00096.1.g00680.1.am.mk Zpz_sc01718.1.g00120.1.sm.mkhc Zpz_sc02154.1.g00010.1.sm.mkhc Zpz_sc00598.1.g00130.1.sm.mkhc Zpz_sc00100.1.g00050.1.sm.mkhc Zpz_sc01247.1.g00130.1.sm.mk Zpz_sc00241.1.g00290.1.sm.mk Zpz_sc01610.1.g00150.1.es.mkhc Zpz_sc01488.1.g00030.1.am.mk Zpz_sc00985.1.g00060.1.am.mk Zpz_sc02914.1.g00050.1.am.mkhc Zpz_sc01217.1.g00050.1.am.mk Zpz_sc02036.1.g00070.1.sm.mkhc Zpz_sc02618.1.g00010.1.es.mkhc Zpz_sc05279.1.g00030.1.am.mk Zpz_sc01002.1.g00090.1.sm.mkhc
Zpz_sc01050.1.g00040.1.sm.mk Zpz_sc02307.1.g00050.1.am.mk Zpz_sc06388.1.g00030.1.am.mk Zpz_sc00302.1.g00260.1.am.mk Zpz_sc02067.1.g00090.1.sm.mkhc Zpz_sc00002.1.g00640.1.am.mk Zpz_sc01476.1.g00210.1.sm.mkhc Zpz_sc00675.1.g00070.1.sm.mk Zpz_sc01932.1.g00140.1.sm.mk Zpz_sc01828.1.g00110.1.sm.mk Zpz_sc00520.1.g00010.1.am.mk Zpz_sc00332.1.g00190.1.sm.mk Zpz_sc00272.1.g00220.1.sm.mkhc Zpz_sc02255.1.g00030.1.am.mk Zpz_sc01134.1.g00240.1.am.mk Zpz_sc01740.1.g00040.1.sm.mk Zpz_sc00765.1.g00120.1.am.mk Zpz_sc00336.1.g00440.1.sm.mkhc Zpz_sc00517.1.g00210.1.sm.mk Zpz_sc04960.1.g00010.1.sm.mk Zpz_sc02670.1.g00040.1.sm.mkhc Zpz_sc02977.1.g00060.1.am.mk Zpz_sc01270.1.g00020.1.sm.mk Zpz_sc00069.1.g00770.1.am.mk Zpz_sc03213.1.g00060.1.am.mkhc
Zpz_sc00283.1.g00030.1.am.mk Zpz_sc00074.1.g00370.1.am.mk Zpz_sc00003.1.g00510.1.sm.mkhc Zpz_sc03721.1.g00020.1.am.mk Zpz_sc03061.1.g00070.1.sm.mk Zpz_sc01191.1.g00050.1.am.mk Zpz_sc00368.1.g00310.1.am.mk Zpz_sc00595.1.g00120.1.am.mk Zpz_sc02157.1.g00110.1.sm.mk Zpz_sc00721.1.g00080.1.am.mk Zpz_sc00004.1.g00070.1.am.mk Zpz_sc00592.1.g00290.1.am.mk Zpz_sc00331.1.g00090.1.am.mk Zpz_sc01098.1.g00180.1.am.mk Zpz_sc01609.1.g00050.1.sm.mkhc Zpz_sc00628.1.g00390.1.am.mk Zpz_sc03492.1.g00020.1.sm.mkhc Zpz_sc00309.1.g00250.1.am.mk Zpz_sc00241.1.g00140.1.sm.mkhc Zpz_sc02663.1.g00020.1.am.mk Zpz_sc00844.1.g00140.1.am.mk Zpz_sc00569.1.g00400.1.am.mkhc Zpz_sc01676.1.g00060.1.sm.mkhc Zpz_sc01296.1.g00010.1.am.mk Zpz_sc01825.1.g00070.1.sm.mkhc
Zpz_sc00721.1.g00220.1.sm.mk Zpz_sc01170.1.g00140.1.am.mk Zpz_sc00103.1.g00410.1.am.mk Zpz_sc01440.1.g00180.1.am.mk Zpz_sc00960.1.g00070.1.am.mk Zpz_sc02732.1.g00070.1.am.mk Zpz_sc03229.1.g00010.1.am.mk Zpz_sc00328.1.g00090.1.sm.mkhc Zpz_sc00080.1.g00380.1.sm.mkhc Zpz_sc01801.1.g00050.1.am.mk Zpz_sc00217.1.g00170.1.am.mk Zpz_sc02518.1.g00080.1.sm.mkhc Zpz_sc00952.1.g00020.1.sm.mkhc Zpz_sc06179.1.g00020.1.am.mk Zpz_sc02988.1.g00070.1.am.mk Zpz_sc01066.1.g00090.1.sm.mk Zpz_sc01307.1.g00030.1.sm.mk Zpz_sc00144.1.g00150.1.sm.mkhc Zpz_sc00022.1.g00390.1.am.mkhc Zpz_sc01854.1.g00020.1.am.mk Zpz_sc01162.1.g00120.1.am.mk Zpz_sc02299.1.g00020.1.am.mk Zpz_sc02118.1.g00040.1.sm.mkhc Zpz_sc00338.1.g00150.1.am.mkhc Zpz_sc00120.1.g00040.1.am.mk
Zpz_sc02072.1.g00090.1.sm.mkhc Zpz_sc01394.1.g00070.1.sm.mkhc Zpz_sc00032.1.g00100.1.sm.mkhc Zpz_sc01245.1.g00070.1.am.mk Zpz_sc03090.1.g00020.1.sm.mkhc Zpz_sc00556.1.g00060.1.sm.mk Zpz_sc01276.1.g00060.1.am.mk Zpz_sc02604.1.g00050.1.am.mk Zpz_sc02525.1.g00080.1.am.mk Zpz_sc01827.1.g00040.1.am.mk Zpz_sc04621.1.g00020.1.sm.mkhc Zpz_sc00645.1.g00050.1.sm.mkhc Zpz_sc04296.1.g00010.1.sm.mk Zpz_sc00945.1.g00090.1.am.mk Zpz_sc02250.1.g00030.1.sm.mkhc Zpz_sc02782.1.g00070.1.am.mk Zpz_sc02682.1.g00010.1.sm.mk Zpz_sc00143.1.g00050.1.am.mkhc Zpz_sc03818.1.g00040.1.sm.mkhc Zpz_sc03513.1.g00030.1.am.mk Zpz_sc04111.1.g00020.1.am.mk Zpz_sc01509.1.g00080.1.sm.mk Zpz_sc00234.1.g00610.1.am.mk Zpz_sc01872.1.g00040.1.am.mk Zpz_sc04728.1.g00010.1.am.mk
Zpz_sc02581.1.g00070.1.am.mk Zpz_sc01912.1.g00050.1.sm.mkhc Zpz_sc02012.1.g00010.1.sm.mk Zpz_sc00647.1.g00240.1.am.mk Zpz_sc00184.1.g00020.1.am.mk Zpz_sc00014.1.g00260.1.am.mk Zpz_sc01576.1.g00210.1.sm.mkhc Zpz_sc00305.1.g00060.1.am.mk Zpz_sc01870.1.g00020.1.am.mk Zpz_sc00210.1.g00060.1.sm.mk Zpz_sc00440.1.g00260.1.am.mk Zpz_sc01820.1.g00040.1.am.mk Zpz_sc05126.1.g00030.1.sm.mkhc Zpz_sc02253.1.g00080.1.am.mk Zpz_sc03360.1.g00070.1.sm.mk Zpz_sc01064.1.g00020.1.sm.mk Zpz_sc00347.1.g00200.1.am.mk Zpz_sc00064.1.g00290.1.am.mkhc Zpz_sc01762.1.g00040.1.am.mk Zpz_sc00018.1.g00540.1.am.mkhc Zpz_sc00195.1.g00270.1.am.mk Zpz_sc02436.1.g00010.1.am.mk Zpz_sc00054.1.g00210.1.am.mk Zpz_sc00200.1.g00370.1.am.mk Zpz_sc07270.1.g00010.1.sm.mkhc
Zpz_sc05493.1.g00010.1.am.mk Zpz_sc01530.1.g00040.1.sm.mkhc Zpz_sc01628.1.g00030.1.am.mk Zpz_sc01086.1.g00070.1.sm.mk Zpz_sc00556.1.g00050.1.sm.mkhc Zpz_sc01975.1.g00090.1.am.mk Zpz_sc01012.1.g00070.1.am.mk Zpz_sc01828.1.g00120.1.am.mk Zpz_sc00630.1.g00080.1.sm.mkhc Zpz_sc02964.1.g00040.1.sm.mkhc Zpz_sc00001.1.g00610.1.am.mkhc Zpz_sc00004.1.g00600.1.sm.mkhc Zpz_sc00422.1.g00270.1.es.mkhc Zpz_sc00223.1.g00070.1.am.mk Zpz_sc00073.1.g00150.1.sm.mk Zpz_sc00027.1.g01160.1.am.mk Zpz_sc02293.1.g00010.1.sm.mk Zpz_sc00642.1.g00060.1.sm.mk Zpz_sc02656.1.g00090.1.am.mk Zpz_sc01660.1.g00140.1.sm.mkhc Zpz_sc01092.1.g00110.1.sm.mkhc Zpz_sc00606.1.g00100.1.am.mk Zpz_sc04371.1.g00020.1.sm.mkhc Zpz_sc00039.1.g00740.1.sm.mk Zpz_sc06072.1.g00010.1.sm.mk
Zpz_sc01974.1.g00070.1.am.mk Zpz_sc00401.1.g00140.1.am.mk Zpz_sc02093.1.g00020.1.sm.mkhc Zpz_sc04174.1.g00010.1.am.mk Zpz_sc04778.1.g00030.1.am.mkhc Zpz_sc03438.1.g00050.1.am.mk Zpz_sc03305.1.g00020.1.sm.mkhc Zpz_sc05516.1.g00010.1.am.mk Zpz_sc01127.1.g00020.1.es.mkhc Zpz_sc00108.1.g00070.1.sm.mk Zpz_sc01722.1.g00010.1.am.mkhc Zpz_sc00214.1.g00040.1.am.mk Zpz_sc00114.1.g00220.1.am.mk Zpz_sc00867.1.g00120.1.am.mk Zpz_sc04816.1.g00010.1.sm.mk Zpz_sc00425.1.g00290.1.sm.mkhc Zpz_sc00234.1.g00520.1.sm.mkhc Zpz_sc00235.1.g00440.1.sm.mkhc Zpz_sc01093.1.g00110.1.sm.mkhc Zpz_sc04696.1.g00020.1.sm.mk Zpz_sc01058.1.g00020.1.am.mk Zpz_sc00004.1.g01060.1.sm.mk Zpz_sc02032.1.g00130.1.am.mk Zpz_sc00181.1.g00390.1.sm.mkhc Zpz_sc00341.1.g00010.1.am.mk
Zpz_sc00210.1.g00280.1.am.mk Zpz_sc03211.1.g00020.1.sm.mkhc Zpz_sc00858.1.g00120.1.sm.mkhc Zpz_sc00780.1.g00240.1.am.mk Zpz_sc02468.1.g00100.1.am.mk Zpz_sc00810.1.g00060.1.sm.mkhc Zpz_sc00258.1.g00140.1.am.mk Zpz_sc01253.1.g00140.1.am.mk Zpz_sc00366.1.g00360.1.am.mkhc Zpz_sc00837.1.g00070.1.am.mk Zpz_sc00565.1.g00100.1.am.mk Zpz_sc00562.1.g00120.1.sm.mk Zpz_sc01759.1.g00090.1.am.mkhc Zpz_sc02410.1.g00030.1.am.mk Zpz_sc00074.1.g00110.1.am.mkhc Zpz_sc00294.1.g00190.1.sm.mkhc Zpz_sc01596.1.g00120.1.am.mk Zpz_sc01821.1.g00100.1.sm.mkhc Zpz_sc00645.1.g00130.1.am.mk Zpz_sc00535.1.g00330.1.am.mk Zpz_sc06073.1.g00010.1.am.mk Zpz_sc00025.1.g00390.1.am.mk Zpz_sc01841.1.g00020.1.am.mk Zpz_sc01642.1.g00010.1.am.mk Zpz_sc00497.1.g00070.1.sm.mk
Zpz_sc00938.1.g00070.1.am.mkhc Zpz_sc01694.1.g00230.1.am.mk Zpz_sc00291.1.g00170.1.sm.mkhc Zpz_sc01584.1.g00060.1.am.mkhc Zpz_sc01400.1.g00020.1.am.mk Zpz_sc00074.1.g00650.1.am.mk Zpz_sc00170.1.g00060.1.am.mk Zpz_sc00672.1.g00020.1.am.mk Zpz_sc02075.1.g00070.1.am.mk Zpz_sc00453.1.g00110.1.am.mkhc Zpz_sc00630.1.g00070.1.am.mk Zpz_sc03860.1.g00030.1.am.mk Zpz_sc01756.1.g00040.1.am.mk Zpz_sc00438.1.g00070.1.sm.mkhc Zpz_sc00483.1.g00460.1.am.mk Zpz_sc02221.1.g00080.1.am.mk Zpz_sc03070.1.g00010.1.sm.mk Zpz_sc00511.1.g00120.1.sm.mk Zpz_sc03173.1.g00080.1.am.mk Zpz_sc01245.1.g00130.1.sm.mk Zpz_sc02366.1.g00010.1.am.mk Zpz_sc00761.1.g00130.1.sm.mkhc Zpz_sc02242.1.g00130.1.am.mk Zpz_sc00030.1.g00670.1.am.mk Zpz_sc00106.1.g00290.1.am.mk
Zpz_sc00033.1.g00090.1.am.mk Zpz_sc02042.1.g00080.1.am.mk Zpz_sc00209.1.g00250.1.sm.mkhc Zpz_sc00011.1.g00040.1.sm.mkhc Zpz_sc01249.1.g00080.1.am.mk Zpz_sc03633.1.g00030.1.sm.mkhc Zpz_sc02389.1.g00080.1.am.mk Zpz_sc00285.1.g00200.1.sm.mk Zpz_sc00111.1.g00570.1.am.mk Zpz_sc00130.1.g00110.1.sm.mkhc Zpz_sc00635.1.g00160.1.sm.mk Zpz_sc00124.1.g00210.1.am.mk Zpz_sc03829.1.g00020.1.am.mk Zpz_sc00625.1.g00090.1.am.mk Zpz_sc00758.1.g00030.1.am.mk Zpz_sc00246.1.g00350.1.am.mk Zpz_sc00266.1.g00030.1.sm.mkhc Zpz_sc02591.1.g00120.1.am.mk Zpz_sc00670.1.g00060.1.sm.mkhc Zpz_sc05099.1.g00010.1.am.mk Zpz_sc01151.1.g00060.1.am.mk Zpz_sc02752.1.g00110.1.sm.mk Zpz_sc00404.1.g00070.1.am.mk Zpz_sc04145.1.g00020.1.am.mk Zpz_sc02643.1.g00090.1.am.mk
Zpz_sc00754.1.g00080.1.sm.mk Zpz_sc00362.1.g00120.1.sm.mk Zpz_sc04352.1.g00010.1.sm.mkhc Zpz_sc03030.1.g00090.1.am.mk Zpz_sc00728.1.g00060.1.am.mk Zpz_sc01262.1.g00030.1.am.mkhc Zpz_sc01271.1.g00210.1.am.mk Zpz_sc02537.1.g00110.1.am.mk Zpz_sc07926.1.g00010.1.am.mk Zpz_sc00491.1.g00350.1.sm.mk Zpz_sc01068.1.g00140.1.sm.mkhc Zpz_sc00230.1.g00080.1.am.mk Zpz_sc00156.1.g00060.1.am.mk Zpz_sc01660.1.g00070.1.sm.mkhc Zpz_sc02346.1.g00040.1.sm.mkhc Zpz_sc02149.1.g00050.1.am.mk Zpz_sc02099.1.g00090.1.am.mk Zpz_sc02157.1.g00030.1.sm.mk Zpz_sc00187.1.g00690.1.sm.mk Zpz_sc01063.1.g00030.1.am.mk Zpz_sc00208.1.g00200.1.am.mk Zpz_sc00161.1.g00520.1.sm.mkhc Zpz_sc00215.1.g00120.1.am.mk Zpz_sc01478.1.g00010.1.sm.mkhc Zpz_sc01995.1.g00090.1.am.mkhc
Zpz_sc00562.1.g00070.1.es.mkhc Zpz_sc01346.1.g00100.1.am.mk Zpz_sc01222.1.g00040.1.sm.mkhc Zpz_sc00622.1.g00110.1.am.mk Zpz_sc01500.1.g00080.1.am.mk Zpz_sc01539.1.g00160.1.sm.mkhc Zpz_sc00293.1.g00200.1.am.mk Zpz_sc00381.1.g00090.1.sm.mk Zpz_sc02578.1.g00030.1.am.mk Zpz_sc00535.1.g00410.1.am.mk Zpz_sc03813.1.g00010.1.am.mk Zpz_sc00162.1.g00200.1.am.mk Zpz_sc00798.1.g00160.1.am.mk Zpz_sc03355.1.g00110.1.sm.mk Zpz_sc00720.1.g00020.1.am.mkhc Zpz_sc05076.1.g00020.1.sm.mk Zpz_sc01529.1.g00030.1.am.mk Zpz_sc03603.1.g00010.1.am.mkhc Zpz_sc00912.1.g00070.1.sm.mkhc Zpz_sc01108.1.g00100.1.sm.mk Zpz_sc02042.1.g00020.1.am.mk Zpz_sc04260.1.g00020.1.sm.mkhc Zpz_sc08019.1.g00010.1.am.mk Zpz_sc01093.1.g00210.1.am.mk Zpz_sc00316.1.g00060.1.am.mk
Zpz_sc00445.1.g00060.1.sm.mk Zpz_sc07094.1.g00010.1.am.mk Zpz_sc01027.1.g00080.1.sm.mkhc Zpz_sc01953.1.g00020.1.am.mk Zpz_sc01730.1.g00080.1.am.mk Zpz_sc00382.1.g00120.1.sm.mkhc Zpz_sc00867.1.g00110.1.am.mk Zpz_sc03896.1.g00040.1.sm.mkhc Zpz_sc00395.1.g00220.1.sm.mk Zpz_sc00165.1.g00270.1.am.mk Zpz_sc00049.1.g00290.1.am.mk Zpz_sc00930.1.g00240.1.am.mk Zpz_sc04953.1.g00010.1.am.mk Zpz_sc01742.1.g00090.1.am.mk Zpz_sc00594.1.g00080.1.sm.mk Zpz_sc00130.1.g00160.1.am.mk Zpz_sc03468.1.g00040.1.am.mk Zpz_sc00429.1.g00120.1.am.mk Zpz_sc01185.1.g00250.1.sm.mk Zpz_sc00359.1.g00090.1.am.mk Zpz_sc00125.1.g00230.1.sm.mkhc Zpz_sc01332.1.g00010.1.sm.mk Zpz_sc01819.1.g00010.1.am.mk Zpz_sc04643.1.g00020.1.sm.mkhc Zpz_sc01862.1.g00170.1.am.mkhc
Zpz_sc01527.1.g00070.1.sm.mkhc Zpz_sc00108.1.g00510.1.am.mk Zpz_sc00278.1.g00130.1.sm.mk Zpz_sc00121.1.g00590.1.sm.mkhc Zpz_sc01484.1.g00040.1.sm.mkhc Zpz_sc01747.1.g00030.1.am.mk Zpz_sc01816.1.g00010.1.am.mk Zpz_sc00029.1.g00440.1.sm.mkhc Zpz_sc01610.1.g00210.1.am.mk Zpz_sc01391.1.g00060.1.sm.mk Zpz_sc00046.1.g00210.1.am.mk Zpz_sc00646.1.g00160.1.sm.mk Zpz_sc00278.1.g00200.1.sm.mkhc Zpz_sc02354.1.g00090.1.sm.mk Zpz_sc00701.1.g00030.1.am.mk Zpz_sc00910.1.g00010.1.am.mk Zpz_sc00209.1.g00090.1.am.mk Zpz_sc02509.1.g00010.1.am.mk Zpz_sc04046.1.g00040.1.sm.mkhc Zpz_sc00050.1.g00480.1.sm.mkhc Zpz_sc07139.1.g00010.1.sm.mk Zpz_sc03486.1.g00010.1.am.mk Zpz_sc05210.1.g00010.1.am.mk Zpz_sc00346.1.g00520.1.am.mk Zpz_sc00839.1.g00110.1.am.mk
Zpz_sc01469.1.g00030.1.am.mk Zpz_sc01447.1.g00070.1.am.mk Zpz_sc03399.1.g00080.1.am.mkhc Zpz_sc01179.1.g00140.1.am.mk Zpz_sc01532.1.g00060.1.am.mk Zpz_sc00120.1.g00750.1.am.mk Zpz_sc00509.1.g00030.1.sm.mk Zpz_sc02957.1.g00070.1.am.mk Zpz_sc01540.1.g00050.1.am.mk Zpz_sc01900.1.g00180.1.am.mkhc Zpz_sc01109.1.g00060.1.es.mkhc Zpz_sc01720.1.g00100.1.sm.mk Zpz_sc01433.1.g00130.1.am.mkhc Zpz_sc00928.1.g00170.1.am.mk Zpz_sc00535.1.g00320.1.am.mkhc Zpz_sc09125.1.g00010.1.am.mk Zpz_sc01266.1.g00270.1.sm.mkhc Zpz_sc01118.1.g00050.1.sm.mkhc Zpz_sc00451.1.g00110.1.am.mk Zpz_sc00999.1.g00070.1.am.mk Zpz_sc00975.1.g00040.1.am.mk Zpz_sc00028.1.g00310.1.es.mkhc Zpz_sc04225.1.g00040.1.am.mk Zpz_sc02060.1.g00130.1.am.mk Zpz_sc01133.1.g00160.1.sm.mkhc
Zpz_sc01617.1.g00070.1.am.mk Zpz_sc00142.1.g00050.1.am.mkhc Zpz_sc00919.1.g00060.1.sm.mk Zpz_sc00362.1.g00230.1.sm.mkhc Zpz_sc03320.1.g00050.1.am.mk Zpz_sc01727.1.g00050.1.sm.mk Zpz_sc01373.1.g00140.1.sm.mk Zpz_sc03559.1.g00020.1.am.mk Zpz_sc03756.1.g00020.1.sm.mkhc Zpz_sc00096.1.g00180.1.sm.mk Zpz_sc03758.1.g00020.1.am.mk Zpz_sc00681.1.g00020.1.am.mk Zpz_sc03147.1.g00030.1.sm.mkhc Zpz_sc01485.1.g00110.1.sm.mkhc Zpz_sc04260.1.g00010.1.sm.mk Zpz_sc01962.1.g00030.1.am.mkhc Zpz_sc02679.1.g00040.1.am.mk Zpz_sc00878.1.g00130.1.am.mk Zpz_sc00048.1.g00230.1.am.mk Zpz_sc02340.1.g00110.1.am.mk Zpz_sc00853.1.g00110.1.am.mk Zpz_sc00635.1.g00270.1.am.mk Zpz_sc00942.1.g00100.1.am.mkhc Zpz_sc02516.1.g00020.1.sm.mkhc Zpz_sc00053.1.g00580.1.sm.mk
Zpz_sc05617.1.g00020.1.am.mk Zpz_sc02598.1.g00100.1.am.mk Zpz_sc01375.1.g00030.1.sm.mkhc Zpz_sc00210.1.g00200.1.am.mk Zpz_sc01524.1.g00020.1.sm.mkhc Zpz_sc01816.1.g00030.1.am.mk Zpz_sc03689.1.g00030.1.am.mk Zpz_sc02373.1.g00040.1.sm.mk Zpz_sc05390.1.g00020.1.sm.mk Zpz_sc01973.1.g00060.1.am.mk Zpz_sc00555.1.g00210.1.am.mk Zpz_sc06378.1.g00010.1.am.mk Zpz_sc00437.1.g00240.1.am.mk Zpz_sc00549.1.g00160.1.sm.mk Zpz_sc05098.1.g00010.1.am.mk Zpz_sc00016.1.g01090.1.sm.mk Zpz_sc02238.1.g00090.1.am.mk Zpz_sc00017.1.g00490.1.am.mk Zpz_sc00592.1.g00040.1.am.mk Zpz_sc00239.1.g00290.1.am.mk Zpz_sc00278.1.g00340.1.am.mk Zpz_sc00690.1.g00090.1.am.mk Zpz_sc02765.1.g00070.1.sm.mkhc Zpz_sc02167.1.g00130.1.sm.mk Zpz_sc00418.1.g00010.1.am.mk
Zpz_sc01025.1.g00090.1.am.mk Zpz_sc00740.1.g00260.1.am.mk Zpz_sc00067.1.g00380.1.am.mk Zpz_sc01176.1.g00200.1.am.mk Zpz_sc01135.1.g00090.1.am.mk Zpz_sc00272.1.g00050.1.am.mk Zpz_sc03997.1.g00010.1.am.mk Zpz_sc02247.1.g00030.1.am.mk Zpz_sc01075.1.g00090.1.sm.mkhc Zpz_sc03932.1.g00040.1.am.mk Zpz_sc01084.1.g00150.1.sm.mk Zpz_sc00058.1.g00060.1.am.mk Zpz_sc00138.1.g00250.1.sm.mk Zpz_sc01856.1.g00110.1.am.mk Zpz_sc00185.1.g00120.1.sm.mkhc Zpz_sc00226.1.g00130.1.am.mk Zpz_sc01108.1.g00090.1.am.mk Zpz_sc01205.1.g00180.1.am.mkhc Zpz_sc00201.1.g00120.1.sm.mk Zpz_sc00459.1.g00100.1.sm.mkhc Zpz_sc00007.1.g01620.1.am.mk Zpz_sc02182.1.g00050.1.sm.mkhc Zpz_sc00202.1.g00070.1.sm.mk Zpz_sc00804.1.g00080.1.am.mk Zpz_sc00309.1.g00050.1.am.mk
Zpz_sc00389.1.g00100.1.am.mk Zpz_sc00281.1.g00570.1.sm.mkhc Zpz_sc00652.1.g00060.1.am.mkhc Zpz_sc00008.1.g00740.1.sm.mkhc Zpz_sc03014.1.g00060.1.am.mk Zpz_sc00020.1.g00460.1.am.mk Zpz_sc00070.1.g00220.1.sm.mk Zpz_sc00003.1.g00020.1.sm.mk Zpz_sc01792.1.g00070.1.sm.mkhc Zpz_sc00901.1.g00090.1.am.mk Zpz_sc01575.1.g00030.1.sm.mk Zpz_sc05040.1.g00030.1.sm.mk Zpz_sc00724.1.g00110.1.am.mk Zpz_sc00158.1.g00500.1.sm.mk Zpz_sc01720.1.g00070.1.sm.mkhc Zpz_sc00244.1.g00320.1.sm.mkhc Zpz_sc00197.1.g00040.1.am.mkhc Zpz_sc00509.1.g00020.1.sm.mk Zpz_sc01612.1.g00150.1.am.mk Zpz_sc02445.1.g00060.1.sm.mk Zpz_sc00843.1.g00150.1.sm.mk Zpz_sc00910.1.g00020.1.sm.mkhc Zpz_sc02434.1.g00040.1.am.mk Zpz_sc00347.1.g00270.1.am.mk Zpz_sc00726.1.g00020.1.sm.mk
Zpz_sc02828.1.g00030.1.sm.mk Zpz_sc01662.1.g00190.1.sm.mk Zpz_sc00531.1.g00110.1.am.mk Zpz_sc01247.1.g00120.1.sm.mkhc Zpz_sc00190.1.g00050.1.sm.mk Zpz_sc00728.1.g00080.1.am.mk Zpz_sc00032.1.g00070.1.sm.mkhc Zpz_sc00006.1.g00130.1.am.mk Zpz_sc00288.1.g00030.1.am.mk Zpz_sc00733.1.g00040.1.am.mkhc Zpz_sc00002.1.g00250.1.sm.mk Zpz_sc04387.1.g00040.1.am.mk Zpz_sc03332.1.g00040.1.sm.mk Zpz_sc00788.1.g00070.1.am.mk Zpz_sc00495.1.g00350.1.sm.mkhc Zpz_sc00156.1.g00090.1.am.mk Zpz_sc00319.1.g00110.1.am.mk Zpz_sc03162.1.g00060.1.am.mk Zpz_sc00016.1.g00570.1.sm.mk Zpz_sc00001.1.g02600.1.sm.mk Zpz_sc00097.1.g00670.1.am.mk Zpz_sc00907.1.g00070.1.am.mk Zpz_sc00086.1.g00100.1.am.mkhc Zpz_sc00501.1.g00360.1.sm.mk Zpz_sc04906.1.g00030.1.am.mk
Zpz_sc00165.1.g00330.1.am.mk Zpz_sc01273.1.g00050.1.am.mk Zpz_sc00039.1.g00450.1.am.mk Zpz_sc04299.1.g00060.1.es.mkhc Zpz_sc03312.1.g00030.1.sm.mkhc Zpz_sc01149.1.g00150.1.sm.mk Zpz_sc00522.1.g00050.1.sm.mkhc Zpz_sc00838.1.g00320.1.sm.mkhc Zpz_sc00819.1.g00060.1.am.mk Zpz_sc01313.1.g00040.1.sm.mk Zpz_sc00058.1.g00710.1.am.mk Zpz_sc02037.1.g00020.1.sm.mkhc Zpz_sc00274.1.g00110.1.am.mkhc Zpz_sc01332.1.g00090.1.am.mk Zpz_sc01067.1.g00280.1.am.mk Zpz_sc00981.1.g00020.1.am.mk Zpz_sc00735.1.g00130.1.sm.mk Zpz_sc00242.1.g00170.1.sm.mk Zpz_sc01584.1.g00010.1.am.mk Zpz_sc03662.1.g00080.1.am.mk Zpz_sc02067.1.g00130.1.am.mk Zpz_sc00266.1.g00240.1.sm.mkhc Zpz_sc01493.1.g00020.1.am.mk Zpz_sc01122.1.g00200.1.sm.mk Zpz_sc00137.1.g00180.1.am.mk
Zpz_sc00282.1.g00290.1.sm.mk Zpz_sc00775.1.g00140.1.am.mk Zpz_sc00008.1.g00350.1.sm.mkhc Zpz_sc02716.1.g00050.1.am.mk Zpz_sc01555.1.g00110.1.am.mkhc Zpz_sc01260.1.g00190.1.am.mk Zpz_sc01203.1.g00050.1.am.mk Zpz_sc04529.1.g00010.1.sm.mkhc Zpz_sc07185.1.g00010.1.sm.mk Zpz_sc00260.1.g00160.1.sm.mkhc Zpz_sc01555.1.g00010.1.sm.mk Zpz_sc00541.1.g00080.1.sm.mkhc Zpz_sc01425.1.g00200.1.am.mk Zpz_sc01920.1.g00060.1.am.mk Zpz_sc02434.1.g00080.1.sm.mk Zpz_sc03192.1.g00020.1.am.mk Zpz_sc01707.1.g00150.1.am.mkhc Zpz_sc02489.1.g00050.1.am.mk Zpz_sc00195.1.g00010.1.sm.mk Zpz_sc00556.1.g00160.1.sm.mkhc Zpz_sc01602.1.g00070.1.am.mk Zpz_sc03525.1.g00050.1.am.mkhc Zpz_sc00008.1.g00190.1.am.mk Zpz_sc00563.1.g00250.1.am.mk Zpz_sc01682.1.g00090.1.am.mk
Zpz_sc01905.1.g00050.1.am.mkhc Zpz_sc00104.1.g00080.1.sm.mk Zpz_sc03205.1.g00040.1.am.mk Zpz_sc00429.1.g00080.1.sm.mkhc Zpz_sc00094.1.g00030.1.am.mk Zpz_sc00117.1.g00490.1.am.mk Zpz_sc00365.1.g00010.1.sm.mkhc Zpz_sc01441.1.g00150.1.am.mk Zpz_sc02762.1.g00030.1.am.mk Zpz_sc00847.1.g00120.1.sm.mkhc Zpz_sc04236.1.g00040.1.am.mk Zpz_sc00301.1.g00420.1.am.mk Zpz_sc02769.1.g00060.1.am.mk Zpz_sc01065.1.g00130.1.am.mk Zpz_sc00160.1.g00260.1.am.mk Zpz_sc02804.1.g00050.1.sm.mk Zpz_sc01683.1.g00140.1.am.mk Zpz_sc03837.1.g00070.1.sm.mk Zpz_sc01101.1.g00100.1.sm.mkhc Zpz_sc03454.1.g00030.1.am.mk Zpz_sc00713.1.g00260.1.am.mk Zpz_sc00166.1.g00310.1.sm.mkhc Zpz_sc03374.1.g00030.1.am.mk Zpz_sc00791.1.g00060.1.am.mk Zpz_sc02345.1.g00020.1.am.mkhc
Zpz_sc00572.1.g00110.1.sm.mkhc Zpz_sc02179.1.g00020.1.sm.mkhc Zpz_sc01451.1.g00030.1.sm.mkhc Zpz_sc05987.1.g00010.1.am.mk Zpz_sc00348.1.g00030.1.am.mk Zpz_sc00194.1.g00660.1.am.mk Zpz_sc03546.1.g00020.1.sm.mkhc Zpz_sc01017.1.g00120.1.am.mk Zpz_sc00918.1.g00070.1.am.mk Zpz_sc06060.1.g00010.1.am.mk Zpz_sc00653.1.g00100.1.am.mk Zpz_sc01397.1.g00100.1.sm.mkhc Zpz_sc07859.1.g00010.1.am.mk Zpz_sc01577.1.g00070.1.am.mk Zpz_sc00142.1.g00230.1.am.mk Zpz_sc01644.1.g00070.1.sm.mkhc Zpz_sc00569.1.g00230.1.sm.mkhc Zpz_sc02663.1.g00040.1.am.mk Zpz_sc01544.1.g00020.1.am.mk Zpz_sc00123.1.g00370.1.am.mk Zpz_sc00865.1.g00290.1.am.mk Zpz_sc00058.1.g00240.1.am.mkhc Zpz_sc00140.1.g00540.1.sm.mkhc Zpz_sc00514.1.g00140.1.sm.mkhc Zpz_sc00710.1.g00090.1.am.mk
Zpz_sc00676.1.g00160.1.sm.mkhc Zpz_sc00121.1.g00550.1.es.mkhc Zpz_sc01035.1.g00020.1.sm.mk Zpz_sc00849.1.g00020.1.sm.mkhc Zpz_sc01662.1.g00040.1.am.mk Zpz_sc02730.1.g00110.1.am.mk Zpz_sc00001.1.g01990.1.sm.mk Zpz_sc00935.1.g00090.1.am.mkhc Zpz_sc00121.1.g00160.1.sm.mk Zpz_sc03690.1.g00040.1.sm.mkhc Zpz_sc02003.1.g00170.1.am.mk Zpz_sc00498.1.g00070.1.am.mk Zpz_sc00958.1.g00020.1.sm.mkhc Zpz_sc02035.1.g00030.1.sm.mk Zpz_sc01139.1.g00010.1.am.mkhc Zpz_sc01771.1.g00080.1.sm.mk Zpz_sc01550.1.g00110.1.sm.mk Zpz_sc02141.1.g00070.1.sm.mkhc Zpz_sc00985.1.g00020.1.am.mk Zpz_sc04348.1.g00020.1.am.mk Zpz_sc01605.1.g00120.1.am.mk Zpz_sc00120.1.g00450.1.sm.mk Zpz_sc02705.1.g00050.1.sm.mk Zpz_sc00093.1.g00200.1.am.mk Zpz_sc01119.1.g00070.1.am.mk
Zpz_sc02764.1.g00110.1.am.mk Zpz_sc00774.1.g00260.1.sm.mkhc Zpz_sc00002.1.g00450.1.am.mkhc Zpz_sc02425.1.g00070.1.sm.mk Zpz_sc01543.1.g00080.1.sm.mkhc Zpz_sc00105.1.g00030.1.am.mk Zpz_sc01281.1.g00170.1.sm.mk Zpz_sc01008.1.g00040.1.am.mk Zpz_sc02744.1.g00020.1.am.mk Zpz_sc04795.1.g00020.1.am.mk Zpz_sc02250.1.g00090.1.am.mk Zpz_sc01303.1.g00120.1.sm.mkhc Zpz_sc00867.1.g00080.1.sm.mk Zpz_sc01713.1.g00040.1.am.mk Zpz_sc06694.1.g00010.1.am.mk Zpz_sc00031.1.g00240.1.am.mkhc Zpz_sc00797.1.g00340.1.sm.mkhc Zpz_sc02102.1.g00170.1.am.mk Zpz_sc00926.1.g00050.1.am.mk Zpz_sc01103.1.g00020.1.am.mk Zpz_sc00947.1.g00090.1.am.mk Zpz_sc00146.1.g00570.1.am.mk Zpz_sc01824.1.g00180.1.am.mk Zpz_sc00117.1.g00010.1.am.mk Zpz_sc00031.1.g00730.1.sm.mkhc
Zpz_sc02954.1.g00040.1.am.mk Zpz_sc00232.1.g00170.1.sm.mk Zpz_sc00074.1.g00450.1.am.mkhc Zpz_sc00897.1.g00250.1.am.mkhc Zpz_sc00107.1.g00330.1.am.mk Zpz_sc00170.1.g00100.1.am.mk Zpz_sc00307.1.g00230.1.am.mk Zpz_sc02156.1.g00100.1.am.mk Zpz_sc00429.1.g00210.1.am.mk Zpz_sc01296.1.g00150.1.sm.mk Zpz_sc00962.1.g00010.1.am.mk Zpz_sc01114.1.g00120.1.am.mk Zpz_sc00001.1.g01170.1.sm.mkhc Zpz_sc05769.1.g00010.1.am.mk Zpz_sc00368.1.g00050.1.am.mk Zpz_sc02724.1.g00010.1.am.mk Zpz_sc01826.1.g00060.1.sm.mkhc Zpz_sc00799.1.g00160.1.sm.mkhc Zpz_sc00008.1.g00140.1.sm.mk Zpz_sc00336.1.g00290.1.am.mk Zpz_sc00910.1.g00050.1.am.mk Zpz_sc00403.1.g00250.1.am.mk Zpz_sc00475.1.g00280.1.am.mkhc Zpz_sc00024.1.g00450.1.sm.mkhc Zpz_sc00372.1.g00230.1.am.mk
Zpz_sc01914.1.g00110.1.am.mk Zpz_sc00629.1.g00280.1.sm.mk Zpz_sc00007.1.g00260.1.am.mk Zpz_sc02799.1.g00060.1.am.mk Zpz_sc04477.1.g00010.1.am.mk Zpz_sc00908.1.g00220.1.sm.mkhc Zpz_sc00341.1.g00020.1.am.mkhc Zpz_sc00523.1.g00300.1.sm.mk Zpz_sc01802.1.g00050.1.am.mk Zpz_sc01628.1.g00020.1.am.mk Zpz_sc02047.1.g00070.1.sm.mkhc Zpz_sc01535.1.g00020.1.sm.mk Zpz_sc00791.1.g00070.1.sm.mkhc Zpz_sc01412.1.g00020.1.sm.mk Zpz_sc01224.1.g00270.1.am.mk Zpz_sc01990.1.g00090.1.sm.mkhc Zpz_sc01729.1.g00150.1.sm.mkhc Zpz_sc00511.1.g00040.1.am.mk Zpz_sc02446.1.g00030.1.sm.mk Zpz_sc00923.1.g00080.1.es.mkhc Zpz_sc01815.1.g00090.1.sm.mk Zpz_sc00050.1.g00380.1.sm.mk Zpz_sc00297.1.g00110.1.am.mk Zpz_sc01646.1.g00110.1.sm.mk Zpz_sc00918.1.g00100.1.sm.mkhc
Zpz_sc04540.1.g00010.1.am.mkhc Zpz_sc02635.1.g00030.1.am.mk Zpz_sc01163.1.g00140.1.am.mkhc Zpz_sc00930.1.g00260.1.sm.mk Zpz_sc02943.1.g00120.1.am.mk Zpz_sc00744.1.g00020.1.sm.mkhc Zpz_sc02048.1.g00070.1.sm.mk Zpz_sc01815.1.g00030.1.am.mk Zpz_sc02220.1.g00110.1.sm.mk Zpz_sc02253.1.g00040.1.am.mk Zpz_sc00050.1.g00750.1.am.mk Zpz_sc01059.1.g00030.1.am.mk Zpz_sc00393.1.g00200.1.sm.mk Zpz_sc02555.1.g00080.1.am.mk Zpz_sc01829.1.g00010.1.am.mk Zpz_sc03543.1.g00040.1.sm.mkhc Zpz_sc00224.1.g00220.1.am.mk Zpz_sc00928.1.g00280.1.sm.mkhc Zpz_sc02873.1.g00070.1.am.mk Zpz_sc00807.1.g00150.1.sm.mkhc Zpz_sc00908.1.g00190.1.sm.mkhc Zpz_sc01663.1.g00010.1.am.mk Zpz_sc02600.1.g00010.1.am.mk Zpz_sc03021.1.g00020.1.am.mkhc Zpz_sc03665.1.g00040.1.sm.mkhc
Zpz_sc02671.1.g00080.1.am.mkhc Zpz_sc02342.1.g00010.1.sm.mkhc Zpz_sc03534.1.g00090.1.sm.mkhc Zpz_sc00692.1.g00010.1.sm.mkhc Zpz_sc03621.1.g00040.1.sm.mkhc Zpz_sc01022.1.g00120.1.sm.mk Zpz_sc00284.1.g00290.1.am.mk Zpz_sc00353.1.g00090.1.am.mk Zpz_sc00565.1.g00120.1.am.mkhc Zpz_sc02137.1.g00020.1.am.mk Zpz_sc00142.1.g00070.1.am.mk Zpz_sc00157.1.g00410.1.sm.mkhc Zpz_sc00029.1.g00220.1.sm.mkhc Zpz_sc04695.1.g00010.1.am.mk Zpz_sc01910.1.g00040.1.am.mk Zpz_sc03077.1.g00050.1.am.mk Zpz_sc00349.1.g00070.1.am.mk Zpz_sc00703.1.g00220.1.am.mk Zpz_sc00213.1.g00160.1.es.mkhc Zpz_sc00505.1.g00210.1.am.mk Zpz_sc00308.1.g00100.1.am.mk Zpz_sc00062.1.g00220.1.am.mk Zpz_sc00274.1.g00010.1.am.mk Zpz_sc01299.1.g00170.1.sm.mk Zpz_sc00374.1.g00010.1.am.mk
Zpz_sc02948.1.g00030.1.am.mkhc Zpz_sc02677.1.g00010.1.am.mk Zpz_sc02864.1.g00070.1.sm.mkhc Zpz_sc00349.1.g00180.1.am.mk Zpz_sc00632.1.g00270.1.am.mk Zpz_sc00263.1.g00440.1.sm.mk Zpz_sc01221.1.g00130.1.sm.mkhc Zpz_sc01457.1.g00100.1.am.mk Zpz_sc00253.1.g00350.1.am.mk Zpz_sc00532.1.g00010.1.am.mk Zpz_sc00142.1.g00310.1.am.mk Zpz_sc00375.1.g00130.1.am.mk Zpz_sc00586.1.g00360.1.sm.mkhc Zpz_sc01084.1.g00020.1.am.mk Zpz_sc01419.1.g00080.1.am.mkhc Zpz_sc00619.1.g00140.1.sm.mk Zpz_sc01928.1.g00060.1.sm.mk Zpz_sc00804.1.g00060.1.am.mk Zpz_sc04616.1.g00050.1.am.mk Zpz_sc04240.1.g00010.1.am.mk Zpz_sc00540.1.g00110.1.sm.mk Zpz_sc03469.1.g00050.1.am.mk Zpz_sc03050.1.g00100.1.am.mk Zpz_sc04842.1.g00010.1.am.mk Zpz_sc00951.1.g00040.1.sm.mk
Zpz_sc00070.1.g00300.1.am.mk Zpz_sc01928.1.g00080.1.am.mk Zpz_sc02574.1.g00030.1.am.mk Zpz_sc01643.1.g00060.1.am.mk Zpz_sc01821.1.g00060.1.am.mk Zpz_sc02897.1.g00010.1.am.mk Zpz_sc00620.1.g00080.1.am.mkhc Zpz_sc00417.1.g00170.1.am.mk Zpz_sc02102.1.g00100.1.sm.mkhc Zpz_sc02675.1.g00040.1.sm.mk Zpz_sc02554.1.g00010.1.am.mk Zpz_sc00635.1.g00040.1.sm.mk Zpz_sc02679.1.g00070.1.sm.mkhc Zpz_sc04949.1.g00010.1.am.mk Zpz_sc02414.1.g00180.1.sm.mkhc Zpz_sc03452.1.g00020.1.sm.mk Zpz_sc00097.1.g00290.1.sm.mkhc Zpz_sc01090.1.g00120.1.am.mkhc Zpz_sc01869.1.g00020.1.am.mk Zpz_sc04476.1.g00010.1.am.mk Zpz_sc00859.1.g00250.1.am.mk Zpz_sc06469.1.g00010.1.am.mk Zpz_sc00082.1.g00180.1.sm.mk Zpz_sc00220.1.g00350.1.sm.mkhc Zpz_sc04482.1.g00030.1.sm.mk
Zpz_sc02114.1.g00140.1.sm.mkhc Zpz_sc00984.1.g00080.1.am.mkhc Zpz_sc02553.1.g00010.1.sm.mkhc Zpz_sc02042.1.g00090.1.am.mk Zpz_sc01501.1.g00060.1.am.mk Zpz_sc03380.1.g00070.1.sm.mk Zpz_sc01775.1.g00050.1.am.mk Zpz_sc00567.1.g00020.1.sm.mk Zpz_sc00527.1.g00130.1.es.mkhc Zpz_sc00390.1.g00170.1.sm.mkhc Zpz_sc04304.1.g00030.1.am.mkhc Zpz_sc03702.1.g00050.1.am.mk Zpz_sc00554.1.g00080.1.am.mk Zpz_sc00931.1.g00230.1.am.mk Zpz_sc02430.1.g00090.1.am.mk Zpz_sc00251.1.g00250.1.am.mkhc Zpz_sc01107.1.g00040.1.sm.mkhc Zpz_sc01431.1.g00100.1.am.mk Zpz_sc00352.1.g00190.1.sm.mk Zpz_sc00991.1.g00170.1.am.mk Zpz_sc00126.1.g00250.1.sm.mk Zpz_sc03271.1.g00040.1.am.mk Zpz_sc01269.1.g00050.1.am.mk Zpz_sc00330.1.g00250.1.am.mk Zpz_sc00275.1.g00160.1.sm.mkhc

Regulon: Zpz_sc02013.1.g00150.1.sm.mkhc targets
